1-deoxy-D-xylulose 5-phosphate biosynthesis in Candidatus Accumulibacter aalborgensis

Class: Metabolic intermediate biosynthesis. Proteins placed by automatic annotation (unreviewed entries).

Sub-pathway: 1-deoxy-D-xylulose 5-phosphate from D-glyceraldehyde 3-phosphate and pyruvate
Step 1 of 1: 1-deoxy-D-xylulose-5-phosphate synthase (EC 2.2.1.7). Genes: dxs (ACCAA_220024, A0A1A8XK54)
  D-glyceraldehyde 3-phosphate + pyruvate + H(+) = 1-deoxy-D-xylulose 5-phosphate + CO2 [RHEA:12605]
